EMBL GEMs Photobacterium profundum SS9: Alternate Carbon Metabolism
Organism: Photobacterium profundum SS9
104 reactions and 105 genes.
The model file names no subsystems; reactions are grouped by the subsystem or pathway that their identifiers have in BiGG, VMH, KEGG or MetaCyc, so a group may be only a fragment of its pathway.

1. Arabinose-5-phosphate isomerase (A5PISO), EC 5.3.1.13
   D-Ribulose 5-phosphate ⇌ D-Arabinose 5-phosphate  (cytosol)
   Genes: WP_011219808.1

2. Alpha-amylase (AAMYL)
   1,4-alpha-D-glucan → Maltohexaose  (cytosol)

3. Amylomaltase (maltohexaose) (AMALT4), EC 2.4.1.25
   Maltose + Maltohexaose → D-Glucose + Maltoheptaose  (cytosol)
   Genes: WP_011221381.1

4. Xylose isomerase (XYLI2), EC 5.3.1.5
   D-Glucose ⇌ D-Fructose  (cytosol)
   Genes: WP_011217244.1

5. Hexokinase (D-fructose:ATP) (HEX7), EC 2.7.1.4
   ATP + D-Fructose → ADP + D-Fructose 6-phosphate + H+  (cytosol)
   Genes: WP_041395823.1

6. D-fructose 6-phosphate phosphatase (F6PP)
   D-Fructose 6-phosphate + H2O → D-Fructose + Phosphate  (cytosol)
   Genes: WP_041394177.1

7. Mannitol-1-phosphate 5-dehydrogenase (M1PD), EC 1.1.1.17
   D-Mannitol 1-phosphate + NAD+ ⇌ D-Fructose 6-phosphate + H+ + NADH  (cytosol)
   Genes: WP_086000071.1

8. Mannose-6-phosphate isomerase (MAN6PI), EC 5.3.1.8
   D-Mannose 6-phosphate ⇌ D-Fructose 6-phosphate  (cytosol)
   Genes: WP_041394803.1

9. Maltodextrin glucosidase (maltoheptaose) (MLTG5), EC 3.2.1.20
   H2O + Maltoheptaose → D-Glucose + Maltohexaose  (cytosol)
   Genes: WP_011218442.1 or WP_011220405.1 or WP_041395663.1

10. Maltodextrin glucosidase (maltohexaose) (MLTG4), EC 3.2.1.20
   H2O + Maltohexaose → D-Glucose + Maltopentaose  (cytosol)
   Genes: WP_011218442.1 or WP_011220405.1 or WP_041395663.1

11. Amylomaltase (maltopentaose) (AMALT3), EC 2.4.1.25
   Maltose + Maltopentaose → D-Glucose + Maltohexaose  (cytosol)
   Genes: WP_011221381.1

12. Maltodextrin phosphorylase (maltohexaose) (MLTP2), EC 2.4.1.1
   Maltohexaose + Phosphate ⇌ D-Glucose 1-phosphate + Maltopentaose  (cytosol)
   Genes: WP_011221382.1

13. Maltodextrin phosphorylase (maltopentaose) (MLTP1), EC 2.4.1.1
   Maltopentaose + Phosphate ⇌ D-Glucose 1-phosphate + Maltotetraose  (cytosol)
   Genes: WP_011221382.1

14. Maltodextrin phosphorylase (maltoheptaose) (MLTP3), EC 2.4.1.1
   Maltoheptaose + Phosphate ⇌ D-Glucose 1-phosphate + Maltohexaose  (cytosol)
   Genes: WP_011221382.1

15. Phosphoglucomutase (PGMT), EC 5.4.2.5
   D-Glucose 1-phosphate ⇌ D-Glucose 6-phosphate  (cytosol)
   Genes: WP_011217292.1 or WP_011217785.1 or WP_011218893.1 or WP_041394334.1

16. UDPglucose--hexose-1-phosphate uridylyltransferase (UGLT), EC 2.7.7.12
   Alpha-D-Galactose 1-phosphate + UDPglucose ⇌ D-Glucose 1-phosphate + UDPgalactose  (cytosol)
   Genes: WP_041394755.1

17. UDPglucose 4-epimerase (UDPG4E), EC 5.1.3.2
   UDPglucose ⇌ UDPgalactose  (cytosol)
   Genes: WP_011218779.1 or WP_011221050.1 or WP_081470359.1

18. Amylomaltase (maltotetraose) (AMALT2), EC 2.4.1.25
   Maltose + Maltotetraose → D-Glucose + Maltopentaose  (cytosol)
   Genes: WP_011221381.1

19. Maltodextrin glucosidase (maltopentaose) (MLTG3), EC 3.2.1.74
   H2O + Maltopentaose → D-Glucose + Maltotetraose  (cytosol)
   Genes: WP_011218442.1 or WP_011220405.1 or WP_041395663.1

20. Maltodextrin glucosidase (maltotetraose) (MLTG2)
   H2O + Maltotetraose → D-Glucose + Maltotriose  (cytosol)
   Genes: WP_011218442.1 or WP_011220405.1 or WP_041395663.1

21. Amylomaltase (maltotriose) (AMALT1), EC 2.4.1.25
   Maltose + Maltotriose → D-Glucose + Maltotetraose  (cytosol)
   Genes: WP_011221381.1

22. Maltodextrin glucosidase (maltotriose) (MLTG1), EC 3.2.1.20
   H2O + Maltotriose → D-Glucose + Maltose  (cytosol)
   Genes: WP_011218442.1 or WP_011220405.1 or WP_041395663.1

23. Alpha-amylase (periplasm) (AAMYLpp)
   1,4-alpha-D-glucan → Maltohexaose  (periplasm)
   Genes: WP_011221162.1

24. Arbutin 6-phosphate glucohydrolase (AB6PGH), EC 3.2.1.86
   Arbutin 6-phosphate + H2O → D-Glucose 6-phosphate + Hydroquinone  (cytosol)
   Genes: WP_011217283.1

25. N-acetylmuramate 6-phosphate hydrolase (ACM6PH), EC 4.2.1.126
   N-acetylmuramate 6-phosphate + H2O → N-Acetyl-D-glucosamine 6-phosphate + D-Lactate  (cytosol)
   Genes: WP_011220357.1

26. N-acetylglucosamine-6-phosphate deacetylase (AGDC), EC 3.5.1.25
   N-Acetyl-D-glucosamine 6-phosphate + H2O → Acetate + D-Glucosamine 6-phosphate  (cytosol)
   Genes: WP_041393957.1

27. Glucosamine-6-phosphate deaminase (G6PDA), EC 3.5.99.6
   D-Glucosamine 6-phosphate + H2O → D-Fructose 6-phosphate + Ammonium  (cytosol)
   Genes: WP_011217776.1 or WP_011220239.1 or WP_011220444.1

28. N-acetylmannosamine 6-phosphate epimerase (AMANAPEr), EC 5.1.3.9
   N-Acetyl-D-mannosamine 6-phosphate ⇌ N-Acetyl-D-glucosamine 6-phosphate  (cytosol)
   Genes: WP_011218960.1

29. N-Acetylneuraminate lyase (ACNML), EC 4.1.3.3
   N-Acetylneuraminate → N-Acetyl-D-mannosamine + Pyruvate  (cytosol)
   Genes: WP_011218962.1

30. N-acetyl-D-mannosamine kinase (AMANK), EC 2.7.1.60
   N-Acetyl-D-mannosamine + ATP → N-Acetyl-D-mannosamine 6-phosphate + ADP + H+  (cytosol)
   Genes: WP_011218959.1

31. Methylisocitrate lyase (MCITL2), EC 4.1.3.30
   Methylisocitrate ⇌ Pyruvate + Succinate  (cytosol)
   Genes: WP_011220326.1

32. 3-oxoacid CoA-transferase (Succinyl-CoA: 3-methylbutanoate) (OCOAT2r)
   Succinyl-CoA + 3-Methylbutanoic acid ⇌ Succinate + Isovaleryl-CoA  (cytosol)
   Genes: WP_011218904.1

33. 4-methyl-2-oxopentaoate dehydrogenase (ferredoxin) (VOR1b)
   4-Methyl-2-oxopentanoate + CoA + Ferredoxin (oxidized form 4:2) ⇌ CO2 + H+ + Isovaleryl-CoA + Ferredoxin (reduced form 4:2)  (cytosol)

34. Alcohol dehydrogenase (methanol) (ALCD1), EC 1.1.1.244
   Methanol + NAD+ ⇌ Formaldehyde + H+ + NADH  (cytosol)
   Genes: WP_011220374.1

35. Alcohol dehydrogenase (glycerol) (ALCD19), EC 1.1.1.72
   D-Glyceraldehyde + H+ + NADH ⇌ Glycerol + NAD+  (cytosol)
   Genes: WP_011217539.1 or WP_011218213.1 or WP_011220938.1

36. Glycerol kinase (GLYK), EC 2.7.1.30
   ATP + Glycerol → ADP + Glycerol 3-phosphate + H+  (cytosol)
   Genes: WP_011217063.1

37. Glycerol-3-phosphate dehydrogenase (NADP) (G3PD2), EC 1.1.1.94
   Glycerol 3-phosphate + NADP+ ⇌ Dihydroxyacetone phosphate + H+ + NADPH  (cytosol)
   Genes: WP_011217042.1

38. Tagatose-bisphosphate aldolase (TGBPA), EC 4.1.2.40
   D-Tagatose 1,6-biphosphate ⇌ Dihydroxyacetone phosphate + Glyceraldehyde 3-phosphate  (cytosol)
   Genes: (WP_011220238.1 and WP_011220254.1) or (WP_011220548.1 and WP_011221103.1) or (WP_011221103.1 and WP_011221107.1)

39. Glycerol-3-phosphatase (G3PT), EC 3.1.3.21
   Glycerol 3-phosphate + H2O → Glycerol + Phosphate  (cytosol)
   Genes: WP_041394177.1

40. Alcohol dehydrogenase (butanol) (ALCD4), EC 1.1.1, 1.1.1.-
   NAD+ + Butanol ⇌ Butanal + H+ + NADH  (cytosol)
   Genes: WP_011220938.1

41. Aldehyde dehydrogenase (propanal, NADP) (ALDD3y)
   H2O + NADP+ + Propanal → 2 H+ + NADPH + Propionate (n-C3:0)  (cytosol)
   Genes: WP_011220395.1

42. Acetate-CoA ligase (ADP-forming) (ACCOAL), EC 6.2.1.13
   ATP + CoA + Propionate (n-C3:0) → ADP + Phosphate + Propanoyl-CoA  (cytosol)
   Genes: WP_011219932.1

43. 2-methylcitrate synthase (MCITS), EC 2.3.3.5
   H2O + Oxaloacetate + Propanoyl-CoA → 2-Methylcitrate + CoA + H+  (cytosol)
   Genes: WP_011217988.1

44. 2-methylcitrate dehydratase (MCITD), EC 4.2.1.79
   2-Methylcitrate → Cis-2-Methylaconitate + H2O  (cytosol)
   Genes: WP_011220328.1

45. 2-methylisocitrate dehydratase (MICITDr), EC 4.2.1.99
   Cis-2-Methylaconitate + H2O ⇌ Methylisocitrate  (cytosol)
   Genes: WP_011219751.1

46. Phosphate acetyltransferase (PTA2), EC 2.3.1.8
   Phosphate + Propanoyl-CoA → CoA + Propanoyl phosphate  (cytosol)
   Genes: WP_011219445.1

47. Propionate kinase (PPAKr), EC 2.7.2.15
   ADP + Propanoyl phosphate ⇌ ATP + Propionate (n-C3:0)  (cytosol)

48. Altronate hydrolase (ALTRH), EC 4.2.1.7
   D-Altronate → 2-Dehydro-3-deoxy-D-gluconate + H2O  (cytosol)
   Genes: WP_041395313.1

49. 2-dehydro-3-deoxygluconokinase (DDGLK), EC 2.7.1.45
   2-Dehydro-3-deoxy-D-gluconate + ATP → 2-Dehydro-3-deoxy-D-gluconate 6-phosphate + ADP + H+  (cytosol)
   Genes: WP_011221076.1 or WP_011221740.1

50. L-fucose isomerase (ARABDI), EC 5.3.1.3
   D Arabinose ⇌ D-Ribulose  (cytosol)
   Genes: WP_011219646.1

51. Arginine deiminase (ARGDr), EC 3.5.3.6
   L-Arginine + H2O → L-Citrulline + Ammonium  (cytosol)
   Genes: WP_011217264.1

52. L-ascorbate 6-phosphate lactonase (ASCBPL), EC 3.1.1.-
   L-ascorbate-6-phosphate + H2O → 3-keto-L-gulonate-6-phosphate + H+  (cytosol)
   Genes: WP_011220361.1

53. 3-keto-L-gulonate 6-phosphate decarboxylase (KG6PDC), EC 4.1.1.85
   3-keto-L-gulonate-6-phosphate + H+ → CO2 + L-Xylulose 5-phosphate  (cytosol)
   Genes: WP_011220366.1

54. L-xylulose 5-phosphate 3-epimerase (X5PL3E), EC 5.1.3.22
   L-Xylulose 5-phosphate → L-Ribulose 5-phosphate  (cytosol)
   Genes: WP_011220359.1 or WP_011220365.1

55. L-ribulose-phosphate 4-epimerase (RBP4E), EC 5.1.3.4
   L-Ribulose 5-phosphate ⇌ D-Xylulose 5-phosphate  (cytosol)
   Genes: WP_011220365.1

56. 6-phospho-beta-glucosidase (BGLA1)
   H2O + 6pgg c → D-Glucose 6-phosphate + D-Glucose  (cytosol)
   Genes: WP_011217283.1

57. 3,5-cyclic-nucleotide phosphodiesterase (CDGUNPD)
   H2O + Cyclic diguanosine monophosphate → H+ + 5-Phosphoguanylyl(3->5)guanosine  (cytosol)
   Genes: WP_011216956.1 or WP_011218784.1 or WP_011219726.1 or WP_011220476.1 or WP_011220808.1 or WP_011221996.1 or WP_041394887.1

58. Cytidine hydrolase (CYTDH), EC 3.2.2.8
   Cytidine + H2O → Cytosine + D-Ribose  (cytosol)
   Genes: WP_011218759.1 or WP_011221459.1

59. Ribokinase (RBK), EC 2.7.1.15
   ATP + D-Ribose → ADP + H+ + Alpha-D-Ribose 5-phosphate  (cytosol)
   Genes: WP_011221076.1 or WP_011221580.1

60. Phosphopentomutase (PPM), EC 5.4.2, 5.4.2.2, 5.4.2.7
   Alpha-D-Ribose 1-phosphate ⇌ Alpha-D-Ribose 5-phosphate  (cytosol)
   Genes: WP_011217292.1 or WP_011217402.1 or WP_011219428.1 or WP_011220705.1

61. Ribose 5-phosphate phosphatase (R5PP)
   H2O + Alpha-D-Ribose 5-phosphate → Phosphate + D-Ribose  (cytosol)
   Genes: WP_041394177.1

62. 2,3-diaminopropionate amonnia lyase (DAPAL), EC 4.3.1.15
   2,3-diaminopropionate + H2O → 2 Ammonium + Pyruvate  (cytosol)
   Genes: WP_011218695.1

63. Diacetylchitobiose-6-phosphate hydrolase (DC6PH)
   Diacetylchitobiose-6-phosphate + H2O → N-Acetyl-D-glucosamine + N-Acetyl-D-glucosamine 6-phosphate  (cytosol)

64. D(-)-tartrate dehydratase (DTARTD), EC 4.2.1.81
   D-tartrate → H2O + Oxaloacetate  (cytosol)

65. Fatty acid oxidation (Butanoyl-CoA ) (FAO4)
   Butanoyl-CoA + FAD + H2O + NAD+ → Acetoacetyl-CoA + FADH2 + H+ + NADH  (cytosol)
   Genes: WP_011216900.1 and WP_011219526.1

66. Beta-fructofuranosidase (FFSD), EC 3.2.1.26
   H2O + Sucrose 6-phosphate → D-Fructose + D-Glucose 6-phosphate  (cytosol)
   Genes: WP_041394852.1

67. Fructose-1-phosphate kinase (FRUK), EC 2.7.1.56
   ATP + D-Fructose 1-phosphate → ADP + D-Fructose 1,6-bisphosphate + H+  (cytosol)
   Genes: WP_086000047.1

68. Glycerol-2-phosphate phosphatase (G2PP), EC 3.1.3.19
   Glycerol 2-phosphate + H2O → Glycerol + Phosphate  (cytosol)
   Genes: WP_011217503.1

69. Aldose-1-epimerase (GALM2pp), EC 5.1.3.3
   Beta D-Galactose → D-Galactose  (periplasm)
   Genes: WP_011217752.1 or WP_041394338.1

70. A-galactosidase (melibiose) (GALS3), EC 3.2.1.22
   H2O + Melibiose → D-Galactose + D-Glucose  (cytosol)
   Genes: WP_011220124.1 or WP_011220348.1 or WP_011220405.1

71. Galactokinase (GALKr), EC 2.7.1.6
   ATP + D-Galactose ⇌ ADP + Alpha-D-Galactose 1-phosphate + H+  (cytosol)
   Genes: WP_011218777.1

72. Glucuronate isomerase (D-glucuronate) (GUI1), EC 5.3.1.12
   D-Glucuronate ⇌ D-Fructuronate  (cytosol)
   Genes: WP_041395481.1

73. Mannonate oxidoreductase (MANAO), EC 1.1.1.57
   D-Mannonate + NAD+ ⇌ D-Fructuronate + H+ + NADH  (cytosol)
   Genes: WP_011221870.1

74. Glucuronate isomerase (D-galacturonate) (GUI2), EC 5.3.1.12
   D-Galacturonate ⇌ D-Tagaturonate  (cytosol)
   Genes: WP_041395481.1

75. Tagaturonate reductase (TAGURr), EC 1.1.1.58
   D-Altronate + NAD+ ⇌ H+ + NADH + D-Tagaturonate  (cytosol)
   Genes: WP_011221543.1

76. Hydroxypyruvate isomerase (HPYRI), EC 5.3.1.22
   Hydroxypyruvate ⇌ 2-Hydroxy-3-oxopropanoate  (cytosol)
   Genes: WP_041394374.1

77. Tartronate semialdehyde reductase (TRSARr), EC 1.1.1.60
   2-Hydroxy-3-oxopropanoate + H+ + NADH ⇌ (R)-Glycerate + NAD+  (cytosol)
   Genes: WP_011218948.1

78. Hydroxypyruvate reductase (NADH) (HPYRRx), EC 1.1.1.81
   H+ + Hydroxypyruvate + NADH → (R)-Glycerate + NAD+  (cytosol)
   Genes: WP_011217196.1

79. Acetyl-CoA:hexanoate-CoA transferase (HXCT), EC 2.8.3.8
   Acetyl-CoA + Hexanoate (n-C6:0) → Acetate + Hexanoyl-CoA (n-C6:0CoA)  (cytosol)

80. Ketoinositol reductase (INOSR)
   Myo-Inositol + NADP+ ⇌ H+ + NADPH + 2-Inosose  (cytosol)
   Genes: WP_011220552.1

81. B-galactosidase (LACZ), EC 3.2.1.23
   H2O + Lactose → D-Galactose + D-Glucose  (cytosol)
   Genes: WP_011218781.1 or WP_041394854.1

82. Lactaldehyde dehydrogenase (LCADi), EC 1.2.1.22
   H2O + L-Lactaldehyde + NAD+ → 2 H+ + L-Lactate + NADH  (cytosol)
   Genes: WP_011217847.1 or WP_011220395.1

83. Lacaldehyde reductase (S-propane-1,2-diol forming) (LCARS), EC 1.1.1.77
   H+ + L-Lactaldehyde + NADH ⇌ (S)-Propane-1,2-diol + NAD+  (cytosol)
   Genes: WP_041394401.1

84. D-mannonate hydrolyase (MNNH), EC 4.2.1.8
   D-Mannonate → 2-Dehydro-3-deoxy-D-gluconate + H2O  (cytosol)
   Genes: WP_011221864.1

85. 2-Oxobutanoate formate lyase (OBTFL), EC 2.3.1.54
   2-Oxobutanoate + CoA → Formate + Propanoyl-CoA  (cytosol)
   Genes: WP_011219397.1 or (WP_011219397.1 and WP_011219399.1) or (WP_011217330.1 and WP_011219397.1 and WP_011219399.1)

86. Phosphofructokinase (PFK_2), EC 2.7.1.56
   ATP + D-Tagatose 6-phosphate → ADP + H+ + D-Tagatose 1,6-biphosphate  (cytosol)
   Genes: WP_011217049.1 or WP_086000047.1

87. Phosphoglycolate phosphatase (PGLYCP), EC 3.1.3.18
   2-Phosphoglycolate + H2O → Glycolate + Phosphate  (cytosol)
   Genes: WP_011217098.1 or WP_011217930.1 or WP_041394353.1

88. Phosphomannomutase (PMANM), EC 5.4.2.8
   D-Mannose 1-phosphate ⇌ D-Mannose 6-phosphate  (cytosol)
   Genes: WP_011217292.1 or WP_011220705.1

89. Mannose 6-phosphate phosphatase (MN6PP)
   H2O + D-Mannose 6-phosphate → D-Mannose + Phosphate  (cytosol)
   Genes: WP_041394177.1

90. Hexokinase (D-mannose:ATP) (HEX4), EC 2.7.1.7
   ATP + D-Mannose → ADP + H+ + D-Mannose 6-phosphate  (cytosol)
   Genes: WP_041395823.1

91. Phosphopentomutase 2 (deoxyribose) (PPM2), EC 5.4.2.7
   2-Deoxy-D-ribose 1-phosphate ⇌ 2-Deoxy-D-ribose 5-phosphate  (cytosol)
   Genes: WP_011217402.1

92. Deoxyribose-phosphate aldolase (DRPA), EC 4.1.2.4
   2-Deoxy-D-ribose 5-phosphate → Acetaldehyde + Glyceraldehyde 3-phosphate  (cytosol)
   Genes: WP_011217400.1

93. Aldehyde dehydrogenase (acetaldehyde, NAD) (ALDD2x), EC 1.2.1.5
   Acetaldehyde + H2O + NAD+ → Acetate + 2 H+ + NADH  (cytosol)
   Genes: WP_011220395.1 or WP_011221660.1

94. Aldehyde dehydrogenase (acetaldehyde, NADP) (ALDD2y), EC 1.2.1.5
   Acetaldehyde + H2O + NADP+ → Acetate + 2 H+ + NADPH  (cytosol)
   Genes: WP_011220395.1

95. Sucrose hydrolyzing enzyme (SUCR), EC 3.2.1.48
   H2O + Sucrose → D-Fructose + D-Glucose  (cytosol)
   Genes: WP_041394852.1 or WP_041395663.1

96. Trehalose-6-phosphate hydrolase (TRE6PH), EC 3.2.1.93
   H2O + Alpha,alpha'-Trehalose 6-phosphate → D-Glucose 6-phosphate + D-Glucose  (cytosol)
   Genes: WP_011217966.1 or WP_041395663.1

97. UDP-N-acetyl-D-galactosamine pyrophosphohydrolase (periplasm) (UACGALPpp), EC 3.6.1.45
   H2O + UDP-N-acetyl-D-galactosamine → N-Acetyl-D-galactosamine 1-phosphate + 2 H+ + UMP  (periplasm)
   Genes: WP_041394478.1

98. UDP-N-acetyl-D-glucosamine pyrophosphohydrolase (periplasm) (UACGAMPpp), EC 3.6.1.45
   H2O + UDP-N-acetyl-D-glucosamine → N-Acetyl-D-glucosamine 1-phosphate + 2 H+ + UMP  (periplasm)
   Genes: WP_041394478.1

99. UDPgalactose pyrophosphohydrolase (UDPGALPpp), EC 3.6.1.45
   H2O + UDPgalactose → Alpha-D-Galactose 1-phosphate + 2 H+ + UMP  (periplasm)
   Genes: WP_041394478.1

100. UDPglucose pyrophosphohydrolase (UDPGPpp), EC 3.6.1.9
   H2O + UDPglucose → D-Glucose 1-phosphate + 2 H+ + UMP  (periplasm)
   Genes: WP_041394478.1

101. UDP-D-glucuronate pyrophosphohydrolase (periplasm) (UGLCURPpp)
   H2O + UDP-D-glucuronate → D-Glucuronate 1-phosphate + 2 H+ + UMP  (periplasm)
   Genes: WP_041394478.1

102. Uridine hydrolase (URIH), EC 3.2.2.3
   H2O + Uridine → D-Ribose + Uracil  (cytosol)
   Genes: WP_011218759.1 or WP_011221459.1

103. Xylose isomerase (XYLI1), EC 5.3.1.5
   D-Xylose ⇌ D-Xylulose  (cytosol)
   Genes: WP_011217244.1

104. Xylulokinase (XYLK), EC 2.7.1.17
   ATP + D-Xylulose → ADP + H+ + D-Xylulose 5-phosphate  (cytosol)
   Genes: WP_011217254.1